DUMP biosynthesis in Cyclopterus lumpus

Class: Pyrimidine metabolism. Proteins placed by automatic annotation (unreviewed entries).

Sub-pathway: dUMP from dCTP (dUTP route)
Step 2 of 2: dUTP diphosphatase (EC 3.6.1.23). Genes: ENSCLMG00005020017.1 (A0A8C3AKQ6)
  dUTP + H2O = dUMP + diphosphate + H(+) [RHEA:10248]
